L-phenylalanine biosynthesis in Hyphococcus luteus

Class: Amino-acid biosynthesis. Proteins placed by automatic annotation (unreviewed entries).

Sub-pathway: phenylpyruvate from prephenate
Step 1 of 1: prephenate dehydratase (EC 4.2.1.51). Genes: CW354_07415 (A0A2S7K6Q3)
  prephenate + H(+) = 3-phenylpyruvate + CO2 + H2O [RHEA:21648]
